MapMan bin: Photosynthesis > photophosphorylation > chlororespiration > NADH dehydrogenase-like (NDH) complex > electron donor-binding subcomplex E > component NdhS
Species: Lactuca sativa
Database: MapMan bin assignment (PLAZA 5.0)
Identifier: 1.1.8.1.5.1
Parent bin: Photosynthesis > photophosphorylation > chlororespiration > NADH dehydrogenase-like (NDH) complex > electron donor-binding subcomplex E

Genes assigned to this bin (1):
- Lsat_1_v5_gn_3_10861
